Pentose and glucuronate interconversion in Paracoccus seriniphilus

Class: Carbohydrate metabolism. Proteins placed by automatic annotation (unreviewed entries).

Member: mannonate dehydratase (EC 4.2.1.8). Genes: uxuA (SAMN05444959_105148, A0A239PTQ4), uxuA (SAMN05444959_105221, A0A239PU12)
  D-mannonate = 2-dehydro-3-deoxy-D-gluconate + H2O [RHEA:20097]
Member: glucuronate isomerase (EC 5.3.1.12). Genes: uxaC (SAMN05444959_105156, A0A239PTT5)
  aldehydo-D-galacturonate = keto-D-tagaturonate [RHEA:27702]
  D-glucuronate = D-fructuronate [RHEA:13049]
